# Streptococcus dysgalactiae subsp. equisimilis MGCS36035

Carbohydrate-active enzymes of this genome, by CAZy family (locus or protein name [GenBank protein]).
Taxonomy ID: 119602
Lineage: cellular organisms; Bacteria; Bacillati; Bacillota; Bacilli; Lactobacillales; Streptococcaceae; Streptococcus; Streptococcus dysgalactiae group; Streptococcus dysgalactiae
Glycoside Hydrolases (GH) in 32 proteins; GlycosylTransferases (GT) in 16 proteins; Polysaccharide Lyases (PL) in 3 proteins; Carbohydrate Esterases (CE) in 2 proteins; Carbohydrate-Binding Modules (CBM) in 8 proteins

GH1
  ABVA59_06635 [XHV61100.1]
  ABVA59_07945 [XHV61353.1]
  ABVA59_03155 [XHV62411.1]
GH2
  ABVA59_07895 [XHV61343.1]
  ABVA59_07025 (UidA) [XHV61174.1]
GH3
  ABVA59_06990 [XHV61167.1]
GH13
  ABVA59_09435 [XHV61624.1]
  ABVA59_01310 (DexB) [XHV62083.1]
  ABVA59_02975 [XHV62378.1]
  ABVA59_01830 [XHV62172.1]
  ABVA59_10380 (TreC) [XHV61797.1]
GH23
  ABVA59_04975 [XHV62754.1]
GH25
  ABVA59_03325 [XHV62445.1]
GH32
  ABVA59_09300 [XHV61597.1]
GH35
  ABVA59_03625 [XHV62499.1]
GH38
  ABVA59_07965 [XHV61357.1]
GH73
  ABVA59_04295 [XHV62628.1]
  ABVA59_04290 [XHV62627.1]
  ABVA59_09095 [XHV61560.1]
GH77
  ABVA59_06495 (MalQ) [XHV61074.1]
GH84
  ABVA59_07950 [XHV61354.1]
GH88
  ABVA59_03475 [XHV62471.1]
GH92
  ABVA59_07935 [XHV61351.1]
GH125
  ABVA59_07960 [XHV61356.1]
GHnc
  ABVA59_01575 [XHV62133.1]
  ABVA59_05070 [XHV62771.1]
  ABVA59_09260 [XHV61589.1]
  ABVA59_10775 [XHV61869.1]
GT2
  ABVA59_04005 [XHV62570.1]
  ABVA59_03990 [XHV62567.1]
  ABVA59_02945 [XHV62373.1]
  ABVA59_04015 [XHV62572.1]
GT4
  ABVA59_02980 [XHV62379.1]
  ABVA59_03985 (Cps2T) [XHV62566.1]
  ABVA59_02985 [XHV62380.1]
  ABVA59_04030 [XHV62575.1]
GT5
  ABVA59_03830 (GlgA) [XHV62537.1]
GT28
  ABVA59_07540 [XHV61277.1]
GT35
  ABVA59_06490 (GlgP) [XHV61073.1]
GT51
  ABVA59_08575 (Pbp1A) [XHV61462.1]
  ABVA59_10230 (Pbp2A) [XHV61770.1]
  ABVA59_00765 (Pbp1B) [XHV61984.1]
GT119
  ABVA59_03710 [XHV62514.1]
  ABVA59_03360 [XHV62452.1]
PL12
  ABVA59_03455 [XHV62467.1]
PLnc
  ABVA59_08110 [XHV61386.1]
CE4
  ABVA59_07095 [XHV61188.1]
CE9
  ABVA59_08745 (NagA) [XHV61495.1]
CBM34+GH13
  ABVA59_06545 [XHV61084.1]
CBM41+CBM41+CBM48+GH13
  ABVA59_01315 [XHV62084.1]
CBM41+CBM48+GH13
  ABVA59_03810 (PulA) [XHV62876.1]
CBM48+GH13
  ABVA59_03815 (GlgB) [XHV62534.1]
CBM50
  ABVA59_02715 [XHV62336.1]
CBM70+PL8
  ABVA59_03505 [XHV62477.1]